Organism: Lactuca sativa
Source: MapMan bin assignment (PLAZA 5.0)

Genes assigned to this bin (1):
- Lsat_1_v5_gn_3_57021

MapMan bin: Solute transport > carrier-mediated transport > APC superfamily > APC family > gamma-aminobutyric acid transporter (GABP)
Identifier: 24.2.3.5.3
Parent bin: Solute transport > carrier-mediated transport > APC superfamily > APC family
